UDP-alpha-D-glucuronate biosynthesis in Heterodermia speciosa

Class: Nucleotide-sugar biosynthesis. Proteins placed by automatic annotation (unreviewed entries).

Sub-pathway: UDP-alpha-D-glucuronate from UDP-alpha-D-glucose
Step 1 of 1: UDP-glucose 6-dehydrogenase (EC 1.1.1.22). Genes: UGD1 (HETSPECPRED_000665, A0A8H3IRP1)
  UDP-alpha-D-glucose + 2 NAD(+) + H2O = UDP-alpha-D-glucuronate + 2 NADH + 3 H(+) [RHEA:23596]
